triacylglycerol degradation

Organism: Oryza meridionalis
Source: OmeridionalisCyc enzyme list, placed on PMN pathways by enzyme name (computationally predicted pathway/genome database)

Identifier: LIPAS-PWY
Synonyms: triacylglyceride degradation; triacylglycerol hydrolysis; lipolysis
Pathway class: Fatty Acid and Lipid Degradation
Linked pathways: a 1-monoglyceride -> monoacylglycerol metabolism; a triglyceride -> diacylglycerol and triacylglycerol biosynthesis
Evidence in the reference record: computational

Summary (from the reference record of this pathway):
Triacylglycerol (TAG) degradation is critical to many plants for which lipids rather than carbohydrates are the major seed storage reserves. The breakdown of the seed storage lipid provides carbon skeletons and energy that can drive postgerminative plant growth before the plant root system and photosynthetic capacity are fully established. TAG degradation occurs in the seed oil body where TAG is deposited and stored. The liberated free fatty acids are transported to glyoxysomes where they are converted to acetyl-CoAs via the beta oxidation pathway (fatty acid β-oxidation II (peroxisome)). The acetyl-CoAs are eventually converted to carbohydrates via glyoxylate cycle (superpathway of glyoxylate cycle and fatty acid degradation). It is generally thought that the hydrolytic attack of TAG primarily occurs at the sn-1 or sn-3 positions but not the sn-2 position. Sn-2 monoacylglycerols are naturally racemized to sn-1 monoacylglycerols to be completely hydrolyzed by monoacylglycerol lipases (pg255 in). Despite the importance of the pathway for plants, there is still not much known about the plant enzymes and genes of the pathway, especially di- and mono-acylglycerol lipases. To date, only an Arabidopsis triacylglycerol lipase has been biochemically and genetically proven to play a role in the breakdown of seed storage TAG during seed germination.

Reaction steps:
1. a triacyl-sn-glycerol + H2O => a 1,2-diacyl-sn-glycerol + a fatty acid + H+ (EC 3.1.1.34, 3.1.1.3; TRIACYLGLYCEROL-LIPASE-RXN)
   enzyme: TGL1, encoded by OMERI05G17320, OMERI02G07810, OMERI02G07820, OMERI11G13090, OMERI05G20650, OMERI12G00080, OMERI06G03790, OMERI06G03860, OMERI12G05800, OMERI12G05810, OMERI01G16230, OMERI06G08180, OMERI06G09810, OMERI06G09820, OMERI12G13930, OMERI12G13950, OMERI03G05530, OMERI02G13590, OMERI02G13600, OMERI02G13620, OMERI02G13630, OMERI02G13660, OMERI06G11490, OMERI06G15440, OMERI06G15450, OMERI01G16740, OMERI06G18890, OMERI06G21930, OMERI06G22060, OMERI02G17360, OMERI01G04380, OMERI03G13650, OMERI03G15620, OMERI01G22410, OMERI03G17870, OMERI07G18280, OMERI07G19060, OMERI03G22040, OMERI03G22050, OMERI03G22060, OMERI07G22310, OMERI01G25850, OMERI02G23670, OMERI08G00310, OMERI03G26090, OMERI08G02670, OMERI03G27520, OMERI03G28320, OMERI02G26510, OMERI01G27930, OMERI08G15500, OMERI03G35320, OMERI03G38390, OMERI02G28450, OMERI08G18850, OMERI09G00150, OMERI09G01320, OMERI09G01700, OMERI02G29080, OMERI04G03740, OMERI02G30200, OMERI01G32900, OMERI04G07160, OMERI01G33170, OMERI02G30650, OMERI09G13590, OMERI04G14230, OMERI01G37630, OMERI04G15190, OMERI10G01710, OMERI02G32190, OMERI10G03190, OMERI04G18070, OMERI04G18850, OMERI10G09400, OMERI04G23440, OMERI01G41320, OMERI02G00120, OMERI02G35030, OMERI02G00280, OMERI05G03670, OMERI02G00830, OMERI02G01190, OMERI02G02520, OMERI05G08730, OMERI11G02060, OMERI05G13450, OMERI05G14620, OMERI11G09080, OMERI11G09090
   enzyme: TriacylGlycerol Lipase, encoded by OMERI04G22990
2. a 1,2-diacyl-sn-glycerol + H2O => a 2-acylglycerol + a fatty acid + H+ (EC 3.1.1.116, 3.1.1.79, 3.1.1.34; RXN-1602)
   no enzyme is linked to this step in the database
3. a 2-acylglycerol + H2O => glycerol + a fatty acid + H+ (EC 3.1.1.23, 3.1.1.79; RXN-7952)
   enzyme: 2-monoacylglycerol acylhydrolase, encoded by OMERI12G02360, OMERI01G14050, OMERI03G05530, OMERI03G16200, OMERI01G06460, OMERI01G22530, OMERI01G25670, OMERI03G28830

Genes (98): OMERI05G17320, OMERI02G07810, OMERI02G07820, OMERI11G13090, OMERI05G20650, OMERI12G00080, OMERI06G03790, OMERI06G03860, OMERI12G05800, OMERI12G05810, OMERI01G16230, OMERI06G08180, OMERI06G09810, OMERI06G09820, OMERI12G13930, OMERI12G13950, OMERI03G05530, OMERI02G13590, OMERI02G13600, OMERI02G13620, OMERI02G13630, OMERI02G13660, OMERI06G11490, OMERI06G15440, OMERI06G15450, OMERI01G16740, OMERI06G18890, OMERI06G21930, OMERI06G22060, OMERI02G17360, OMERI01G04380, OMERI03G13650, OMERI03G15620, OMERI01G22410, OMERI03G17870, OMERI07G18280, OMERI07G19060, OMERI03G22040, OMERI03G22050, OMERI03G22060, OMERI07G22310, OMERI01G25850, OMERI02G23670, OMERI08G00310, OMERI03G26090, OMERI08G02670, OMERI03G27520, OMERI03G28320, OMERI02G26510, OMERI01G27930, OMERI08G15500, OMERI03G35320, OMERI03G38390, OMERI02G28450, OMERI08G18850, OMERI09G00150, OMERI09G01320, OMERI09G01700, OMERI02G29080, OMERI04G03740, OMERI02G30200, OMERI01G32900, OMERI04G07160, OMERI01G33170, OMERI02G30650, MED4, OMERI04G14230, OMERI01G37630, OMERI04G15190, OMERI10G01710, OMERI02G32190, OMERI10G03190, OMERI04G18070, OMERI04G18850, OMERI04G22990, OMERI10G09400, OMERI04G23440, OMERI01G41320, OMERI02G00120, OMERI02G35030, OMERI02G00280, OMERI05G03670, OMERI02G00830, OMERI02G01190, OMERI02G02520, OMERI05G08730, OMERI11G02060, OMERI05G13450, OMERI05G14620, OMERI11G09080, OMERI11G09090, OMERI12G02360, OMERI01G14050, OMERI03G16200, OMERI01G06460, OMERI01G22530, OMERI01G25670, OMERI03G28830
